One subsystem of EMBL GEMs Nocardia tenerifensis NBRC 101015, a genome-scale metabolic model of Nocardia tenerifensis NBRC 101015: 106 reactions and 117 genes.
The model file names no subsystems; reactions are grouped by the subsystem or pathway that their identifiers have in BiGG, VMH, KEGG or MetaCyc, so a group may be only a fragment of its pathway.

1. 2hh24dd hydratase
   H2O + 2-Hydroxyhepta-2-4-dienedioate → 2,4-Dihydroxyhept-2-enedioate  (cytosol)
   Genes: WP_040735322.1 or WP_040735474.1

2. 2,4-dihydroxyhept-2-ene-1,7-dioic acid aldolase, EC 4.1.2.52
   2,4-Dihydroxyhept-2-enedioate → Pyruvate + Succinic semialdehyde  (cytosol)
   Genes: WP_040735321.1

3. Methylisocitrate lyase, EC 4.1.3.30
   Methylisocitrate ⇌ Pyruvate + Succinate  (cytosol)
   Genes: WP_040741111.1 or WP_083894562.1

4. 3-hydroxycinnamate hydroxylase, EC 1.14.13.127
   3-hydroxycinnamic acid + H+ + NADH + O2 → 2,3-dihydroxicinnamic acid + H2O + NAD+  (cytosol)
   Genes: WP_051187795.1

5. 2,3-dihydroxycinnamate 1,2-dioxygenase, EC 1.13.11.16
   2,3-dihydroxicinnamic acid + O2 → H+ + 2-hydroxy-6-ketononatrienedioate  (cytosol)

6. 2-hydroxy-6-ketononotrienedioate hydrolase, EC 3.7.1.14
   H2O + 2-hydroxy-6-ketononatrienedioate → Fumarate + H+ + 2-Oxopent-4-enoate  (cytosol)
   Genes: WP_040740963.1 or WP_040742401.1

7. 2-oxopent-4-enoate hydratase, EC 4.2.1.80
   H2O + 2-Oxopent-4-enoate → 4-Hydroxy-2-oxopentanoate  (cytosol)
   Genes: WP_040730358.1 or WP_040735322.1

8. 4-hydroxy-2-oxopentanoate aldolase, EC 4.1.3.39
   4-Hydroxy-2-oxopentanoate → Acetaldehyde + Pyruvate  (cytosol)
   Genes: WP_040730359.1

9. Aldehyde dehydrogenase (acetaldehyde, NAD), EC 1.2.1.5
   Acetaldehyde + H2O + NAD+ → Acetate + 2 H+ + NADH  (cytosol)
   Genes: WP_040732177.1 or WP_040734684.1 or WP_040738427.1 or WP_040739187.1 or WP_040742312.1 or WP_040742709.1 or WP_051186914.1 or WP_051187939.1 or (WP_040730505.1 and WP_040732177.1)

10. Aldehyde dehydrogenase (acetaldehyde, NADP), EC 1.2.1.5
   Acetaldehyde + H2O + NADP+ → Acetate + 2 H+ + NADPH  (cytosol)
   Genes: WP_040739187.1

11. 3-(3-hydroxy-phenyl)propionate hydroxylase, EC 1.14.13.127
   3-(3-hydroxy-phenyl)propionate + H+ + NADH + O2 → 3-(2,3-Dihydroxyphenyl)propanoate + H2O + NAD+  (cytosol)
   Genes: WP_051187795.1

12. 2,3-dihydroxypheylpropionate 1,2-dioxygenase, EC 1.13.11.16
   3-(2,3-Dihydroxyphenyl)propanoate + O2 → H+ + 2-Hydroxy-6-oxonona-2,4-diene-1,9-dioate  (cytosol)

13. 2-hydroxy-6-ketonona-2,4-dienedioic acid hydrolase, EC 3.7.1.14
   H2O + 2-Hydroxy-6-oxonona-2,4-diene-1,9-dioate → H+ + 2-Oxopent-4-enoate + Succinate  (cytosol)
   Genes: WP_040740963.1 or WP_040742401.1

14. 5-dehydro-D-gluconate reductase, EC 1.1.1.69
   5-Dehydro-D-gluconate + H+ + NADPH ⇌ D-Gluconate + NADP+  (cytosol)
   Genes: WP_040740879.1

15. Gluconokinase, EC 2.7.1.12
   ATP + D-Gluconate → 6-Phospho-D-gluconate + ADP + H+  (cytosol)
   Genes: WP_040734525.1

16. Arbutin 6-phosphate glucohydrolase, EC 3.2.1.86
   Arbutin 6-phosphate + H2O → D-Glucose 6-phosphate + Hydroquinone  (cytosol)
   Genes: WP_040734924.1 or WP_040739238.1 or WP_040740566.1

17. Phosphoglucomutase, EC 5.4.2.5
   D-Glucose 1-phosphate ⇌ D-Glucose 6-phosphate  (cytosol)
   Genes: WP_040737929.1 or WP_051187567.1

18. Alpha,alpha-trehalose-phosphate synthase (UDP-forming), EC 2.4.1.15
   D-Glucose 6-phosphate + UDPglucose → H+ + Alpha,alpha'-Trehalose 6-phosphate + UDP  (cytosol)
   Genes: WP_040730600.1

19. Trehalose-6-phosphate hydrolase, EC 3.2.1.93
   H2O + Alpha,alpha'-Trehalose 6-phosphate → D-Glucose 6-phosphate + D-Glucose  (cytosol)
   Genes: WP_040732386.1

20. Xylose isomerase, EC 5.3.1.5
   D-Glucose ⇌ D-Fructose  (cytosol)
   Genes: WP_040734342.1

21. N-acetylmuramate 6-phosphate hydrolase, EC 4.2.1.126
   N-acetylmuramate 6-phosphate + H2O → N-Acetyl-D-glucosamine 6-phosphate + D-Lactate  (cytosol)
   Genes: WP_040742402.1

22. N-acetylglucosamine-6-phosphate deacetylase, EC 3.5.1.25
   N-Acetyl-D-glucosamine 6-phosphate + H2O → Acetate + D-Glucosamine 6-phosphate  (cytosol)
   Genes: WP_040739530.1

23. N-acetylmannosamine 6-phosphate epimerase, EC 5.1.3.9
   N-Acetyl-D-mannosamine 6-phosphate ⇌ N-Acetyl-D-glucosamine 6-phosphate  (cytosol)

24. N-Acetylneuraminate lyase, EC 4.1.3.3
   N-Acetylneuraminate → N-Acetyl-D-mannosamine + Pyruvate  (cytosol)

25. N-acetyl-D-mannosamine kinase, EC 2.7.1.60
   N-Acetyl-D-mannosamine + ATP → N-Acetyl-D-mannosamine 6-phosphate + ADP + H+  (cytosol)
   Genes: WP_040732478.1

26. Alcohol dehydrogenase (glycerol), EC 1.1.1.72
   D-Glyceraldehyde + H+ + NADH ⇌ Glycerol + NAD+  (cytosol)
   Genes: WP_040733132.1

27. Glycerol dehydrogenase, EC 1.1.1.6
   Glycerol + NAD+ → Dihydroxyacetone + H+ + NADH  (cytosol)
   Genes: WP_040738833.1 or WP_040742770.1

28. Glycerol kinase, EC 2.7.1.30
   ATP + Glycerol → ADP + Glycerol 3-phosphate + H+  (cytosol)
   Genes: WP_040732063.1 or WP_040732517.1 or WP_040742549.1

29. Glycerol-3-phosphatase, EC 3.1.3.21
   Glycerol 3-phosphate + H2O → Glycerol + Phosphate  (cytosol)
   Genes: WP_063713371.1

30. Alcohol dehydrogenase (butanol), EC 1.1.1, 1.1.1.-
   NAD+ + Butanol ⇌ Butanal + H+ + NADH  (cytosol)
   Genes: WP_051187755.1

31. Aldehyde dehydrogenase (butanal, NAD)
   Butanal + H2O + NAD+ → Butyrate (n-C4:0) + 2 H+ + NADH  (cytosol)
   Genes: WP_051187939.1

32. Aldehyde dehydrogenase (phenylacetaldehyde, NAD), EC 1.2.1.5
   H2O + NAD+ + Phenylacetaldehyde ⇌ 2 H+ + NADH + Phenylacetic acid  (cytosol)
   Genes: WP_040735320.1 or WP_040737737.1

33. Phenylacetate-CoA ligase, EC 6.2.1.30
   ATP + CoA + Phenylacetic acid → AMP + Phenylacetyl-CoA + Diphosphate  (cytosol)
   Genes: WP_040734284.1 or WP_040743073.1

34. Ring 1,2-phenylacetyl-CoA epoxidase (NADPH)
   H+ + NADPH + O2 + Phenylacetyl-CoA → H2O + NADP+ + Ring 1,2-epoxyphenylacetyl-CoA  (cytosol)
   Genes: WP_040734272.1 and WP_040734280.1 and WP_040734281.1 and WP_040734282.1 and WP_083894425.1

35. Ring 1,2-epoxyphenylacetyl-CoA isomerase (oxepin-CoA forming)
   Ring 1,2-epoxyphenylacetyl-CoA ⇌ 2-oxepin-2(3H)-ylideneacetyl-CoA  (cytosol)
   Genes: WP_040734270.1

36. Oxepin-CoA hydrolase/ 3-oxo-5,6-dehydrosuberyl-CoA semialdehyde dehydrogenase (NADP+)
   2-oxepin-2(3H)-ylideneacetyl-CoA + 2 H2O + NADP+ → 3-oxo-5,6-dehydrosuberyl-CoA + 2 H+ + NADPH  (cytosol)
   Genes: WP_040734267.1

37. 3-oxo-5,6-dehydrosuberyl-CoA thiolase, EC 2.3.1.223
   3-oxo-5,6-dehydrosuberyl-CoA + CoA → 2,3-dehydroadipyl-CoA + Acetyl-CoA  (cytosol)
   Genes: WP_040734270.1 and WP_040736190.1

38. 2,3-dehydroadipyl-CoA hydratase, EC 4.2.1.17
   2,3-dehydroadipyl-CoA + H2O ⇌ (3S)-3-Hydroxyadipyl-CoA  (cytosol)
   Genes: WP_040730457.1 or WP_083895078.1

39. 3-hydroxyadipyl-CoA dehydrogenase (NAD+), EC 1.1.1.35
   (3S)-3-Hydroxyadipyl-CoA + NAD+ ⇌ H+ + NADH + 3-Oxoadipyl-CoA  (cytosol)

40. Aldehyde dehydrogenase (propanal, NADP)
   H2O + NADP+ + Propanal → 2 H+ + NADPH + Propionate (n-C3:0)  (cytosol)
   Genes: WP_040739187.1

41. Acetate-CoA ligase (ADP-forming), EC 6.2.1.13
   ATP + CoA + Propionate (n-C3:0) → ADP + Phosphate + Propanoyl-CoA  (cytosol)
   Genes: WP_051186287.1

42. 2-methylcitrate synthase, EC 2.3.3.5
   H2O + Oxaloacetate + Propanoyl-CoA → 2-Methylcitrate + CoA + H+  (cytosol)

43. 2-methylcitrate dehydratase, EC 4.2.1.79
   2-Methylcitrate → Cis-2-Methylaconitate + H2O  (cytosol)
   Genes: WP_040741113.1

44. 2-methylisocitrate dehydratase, EC 4.2.1.99
   Cis-2-Methylaconitate + H2O ⇌ Methylisocitrate  (cytosol)

45. Allantoate amidohydrolase, EC 3.5.3.9
   Allantoate + 2 H+ + 2 H2O → CO2 + 2 Ammonium + (-)-Ureidoglycolate  (cytosol)
   Genes: WP_085998131.1

46. Arginine deiminase, EC 3.5.3.6
   L-Arginine + H2O → L-Citrulline + Ammonium  (cytosol)
   Genes: WP_040735585.1 or WP_040738926.1

47. L-ascorbate 6-phosphate lactonase, EC 3.1.1.-
   L-ascorbate-6-phosphate + H2O → 3-keto-L-gulonate-6-phosphate + H+  (cytosol)
   Genes: WP_040742592.1 or WP_051186276.1

48. 3-keto-L-gulonate 6-phosphate decarboxylase, EC 4.1.1.85
   3-keto-L-gulonate-6-phosphate + H+ → CO2 + L-Xylulose 5-phosphate  (cytosol)

49. L-xylulose 5-phosphate 3-epimerase, EC 5.1.3.22
   L-Xylulose 5-phosphate → L-Ribulose 5-phosphate  (cytosol)
   Genes: WP_040742591.1

50. L-ribulose-phosphate 4-epimerase, EC 5.1.3.4
   L-Ribulose 5-phosphate ⇌ D-Xylulose 5-phosphate  (cytosol)
   Genes: WP_040742585.1 or WP_040742591.1

51. 6-phospho-beta-glucosidase
   H2O + 6pgg c → D-Glucose 6-phosphate + D-Glucose  (cytosol)
   Genes: WP_040740566.1

52. 3,5-cyclic-nucleotide phosphodiesterase
   H2O + Cyclic diguanosine monophosphate → H+ + 5-Phosphoguanylyl(3->5)guanosine  (cytosol)
   Genes: WP_040730598.1 or WP_040732664.1 or WP_040738185.1 or WP_040741764.1 or WP_051186285.1

53. Cytidine hydrolase, EC 3.2.2.8
   Cytidine + H2O → Cytosine + D-Ribose  (cytosol)
   Genes: WP_040735524.1 or WP_040743584.1

54. Ribokinase, EC 2.7.1.15
   ATP + D-Ribose → ADP + H+ + Alpha-D-Ribose 5-phosphate  (cytosol)
   Genes: WP_040732852.1 or WP_040742373.1

55. Deoxyribokinase, EC 2.7.1.15
   ATP + Deoxyribose → 2-Deoxy-D-ribose 5-phosphate + ADP + H+  (cytosol)
   Genes: WP_040742373.1

56. Deoxyribose-phosphate aldolase, EC 4.1.2.4
   2-Deoxy-D-ribose 5-phosphate → Acetaldehyde + Glyceraldehyde 3-phosphate  (cytosol)
   Genes: WP_040739458.1

57. Phosphopentomutase 2 (deoxyribose), EC 5.4.2.7
   2-Deoxy-D-ribose 1-phosphate ⇌ 2-Deoxy-D-ribose 5-phosphate  (cytosol)

58. D(-)-tartrate dehydratase, EC 4.2.1.81
   D-tartrate → H2O + Oxaloacetate  (cytosol)
   Genes: WP_040735775.1

59. L-fucose isomerase, EC 5.3.1.3
   L-Fucose ⇌ L-fuculose  (cytosol)
   Genes: WP_040741808.1

60. L-fuculokinase, EC 2.7.1.51
   ATP + L-fuculose → ADP + L-Fuculose 1-phosphate + H+  (cytosol)

61. L-fuculose 1-phosphate aldolase, EC 4.1.2.17
   L-Fuculose 1-phosphate ⇌ Dihydroxyacetone phosphate + L-Lactaldehyde  (cytosol)
   Genes: WP_040742591.1

62. Rhamnulose-1-phosphate aldolase, EC 4.1.2.19
   L-Rhamnulose 1-phosphate ⇌ Dihydroxyacetone phosphate + L-Lactaldehyde  (cytosol)

63. Lactaldehyde dehydrogenase, EC 1.2.1.22
   H2O + L-Lactaldehyde + NAD+ → 2 H+ + L-Lactate + NADH  (cytosol)
   Genes: WP_040733132.1 or WP_040738261.1 or WP_040739187.1 or WP_051186914.1 or WP_051187755.1 or WP_051187939.1

64. Lacaldehyde reductase (S-propane-1,2-diol forming), EC 1.1.1.77
   H+ + L-Lactaldehyde + NADH ⇌ (S)-Propane-1,2-diol + NAD+  (cytosol)
   Genes: WP_051187755.1

65. Formyl-CoA Transferase, EC 2.8.3.16
   Formyl-CoA + Oxalate ⇌ Formate + Oxalyl-CoA  (cytosol)
   Genes: WP_083894476.1

66. Fructose-1-phosphate kinase, EC 2.7.1.56
   ATP + D-Fructose 1-phosphate → ADP + D-Fructose 1,6-bisphosphate + H+  (cytosol)
   Genes: WP_040739515.1

67. Galactokinase, EC 2.7.1.6
   ATP + D-Galactose ⇌ ADP + Alpha-D-Galactose 1-phosphate + H+  (cytosol)
   Genes: WP_083894685.1

68. UDPglucose--hexose-1-phosphate uridylyltransferase, EC 2.7.7.12
   Alpha-D-Galactose 1-phosphate + UDPglucose ⇌ D-Glucose 1-phosphate + UDPgalactose  (cytosol)

69. Maltodextrin phosphorylase (maltopentaose), EC 2.4.1.1
   Maltopentaose + Phosphate ⇌ D-Glucose 1-phosphate + Maltotetraose  (cytosol)

70. Maltodextrin glucosidase (maltotetraose)
   H2O + Maltotetraose → D-Glucose + Maltotriose  (cytosol)

71. Maltodextrin glucosidase (maltotriose), EC 3.2.1.20
   H2O + Maltotriose → D-Glucose + Maltose  (cytosol)

72. UDPglucose 4-epimerase, EC 5.1.3.2
   UDPglucose ⇌ UDPgalactose  (cytosol)
   Genes: WP_040734625.1 or WP_040736497.1 or WP_040736904.1 or WP_040737503.1 or WP_040739429.1 or WP_040740101.1 or WP_040741506.1

73. Glucuronate isomerase (D-glucuronate), EC 5.3.1.12
   D-Glucuronate ⇌ D-Fructuronate  (cytosol)

74. Mannonate oxidoreductase, EC 1.1.1.57
   D-Mannonate + NAD+ ⇌ D-Fructuronate + H+ + NADH  (cytosol)
   Genes: WP_083894421.1

75. Hydroxypyruvate isomerase, EC 5.3.1.22
   Hydroxypyruvate ⇌ 2-Hydroxy-3-oxopropanoate  (cytosol)
   Genes: WP_040741469.1

76. Tartronate semialdehyde reductase, EC 1.1.1.60
   2-Hydroxy-3-oxopropanoate + H+ + NADH ⇌ (R)-Glycerate + NAD+  (cytosol)
   Genes: WP_040733141.1 or WP_083894869.1

77. Hydroxypyruvate reductase (NADH), EC 1.1.1.81
   H+ + Hydroxypyruvate + NADH → (R)-Glycerate + NAD+  (cytosol)
   Genes: WP_040742311.1

78. Ketoinositol reductase
   Myo-Inositol + NADP+ ⇌ H+ + NADPH + 2-Inosose  (cytosol)
   Genes: WP_040735122.1 or WP_040737585.1

79. B-galactosidase, EC 3.2.1.23
   H2O + Lactose → D-Galactose + D-Glucose  (periplasm)

80. Malate decarboxylating oxidoreductase (decarboxylating), EC 1.1.1.83
   D-Malate + NAD+ → CO2 + NADH + Pyruvate  (cytosol)
   Genes: WP_040740484.1

81. Methylmalonyl-CoA mutase, EC 5.4.99.2
   Succinyl-CoA → (R)-Methylmalonyl-CoA  (cytosol)
   Genes: WP_040735507.1 or (WP_051186666.1 and WP_083894473.1)

82. Methylmalonyl-CoA epimerase, EC 5.1.99.1
   (R)-Methylmalonyl-CoA ⇌ (S)-Methylmalonyl-CoA  (cytosol)
   Genes: WP_040732381.1 or WP_040739655.1

83. D-mannonate hydrolyase, EC 4.2.1.8
   D-Mannonate → 2-Dehydro-3-deoxy-D-gluconate + H2O  (cytosol)

84. 2-dehydro-3-deoxygluconokinase, EC 2.7.1.45
   2-Dehydro-3-deoxy-D-gluconate + ATP → 2-Dehydro-3-deoxy-D-gluconate 6-phosphate + ADP + H+  (cytosol)
   Genes: WP_040743378.1

85. Phosphoglycolate phosphatase, EC 3.1.3.18
   2-Phosphoglycolate + H2O → Glycolate + Phosphate  (cytosol)
   Genes: WP_040734458.1 or WP_040739759.1 or WP_083894825.1

86. Glycolate oxidase
   Glycolate + Ubiquinone-8 → Glyoxylate + Ubiquinol-8  (cytosol)
   Genes: WP_040732227.1

87. Glycolate oxidase
   Glycolate + Menaquinone 8 → Glyoxylate + Menaquinol 8  (cytosol)
   Genes: WP_040732227.1

88. Glycolate oxidase
   2-Demethylmenaquinone 8 + Glycolate → 2-Demethylmenaquinol 8 + Glyoxylate  (cytosol)
   Genes: WP_040732227.1

89. Phosphomannomutase, EC 5.4.2.8
   D-Mannose 1-phosphate ⇌ D-Mannose 6-phosphate  (cytosol)
   Genes: WP_040732043.1 or WP_040738342.1

90. Mannose-6-phosphate isomerase, EC 5.3.1.8
   D-Mannose 6-phosphate ⇌ D-Fructose 6-phosphate  (cytosol)
   Genes: WP_040737505.1 or WP_040738350.1

91. Sorbitol-6-phosphate dehydrogenase, EC 1.1.1.140
   NAD+ + D-Sorbitol 6-phosphate ⇌ D-Fructose 6-phosphate + H+ + NADH  (cytosol)
   Genes: WP_040729401.1

92. Mannose 6-phosphate phosphatase
   H2O + D-Mannose 6-phosphate → D-Mannose + Phosphate  (cytosol)
   Genes: WP_040734125.1

93. Hexokinase (D-mannose:ATP), EC 2.7.1.7
   ATP + D-Mannose → ADP + H+ + D-Mannose 6-phosphate  (cytosol)

94. L-rhamnose isomerase, EC 5.3.1.14
   L-Rhamnose ⇌ L-Rhamnulose  (cytosol)
   Genes: WP_040734333.1

95. Rhamnulokinase, EC 2.7.1.5
   ATP + L-Rhamnulose → ADP + H+ + L-Rhamnulose 1-phosphate  (cytosol)
   Genes: WP_040734335.1

96. Sucrose hydrolyzing enzyme, EC 3.2.1.48
   H2O + Sucrose → D-Fructose + D-Glucose  (cytosol)
   Genes: WP_040741826.1

97. Taurine dioxygenase, EC 1.14.11.17
   2-Oxoglutarate + O2 + Taurine → Aminoacetaldehyde + CO2 + H+ + Sulfite + Succinate  (cytosol)
   Genes: WP_083895046.1

98. Alpha,alpha-trehalase, EC 3.2.1.28
   H2O + Trehalose → 2 D-Glucose  (cytosol)

99. Uridine hydrolase, EC 3.2.2.3
   H2O + Uridine → D-Ribose + Uracil  (cytosol)
   Genes: WP_040735524.1 or WP_040743584.1

100. 3-methyl-2-oxobutanoate dehydrogenase (ferredoxin)
   3-Methyl-2-oxobutanoate + CoA + Ferredoxin (oxidized form 4:2) ⇌ CO2 + H+ + Isobutyryl-CoA + Ferredoxin (reduced form 4:2)  (cytosol)

101. Xylose isomerase, EC 5.3.1.5
   D-Xylose ⇌ D-Xylulose  (cytosol)
   Genes: WP_040734342.1

102. Xylulokinase, EC 2.7.1.17
   ATP + D-Xylulose → ADP + H+ + D-Xylulose 5-phosphate  (cytosol)
   Genes: WP_040741810.1 or WP_051187676.1

103. Gamma-glutamyl-gamma aminobutyric acid dehydrogenase, EC 1.2.1.-
   Gamma-glutamyl-gamma-butyraldehyde + H2O + NADP+ ⇌ Gamma-glutamyl-gamma aminobutyric acid + 2 H+ + NADPH  (cytosol)
   Genes: WP_040738427.1 or WP_040742709.1 or WP_051186914.1

104. Gamma-glutamyl-gamma-aminobutyric acid hydrolase, EC 3.5.1.94
   Gamma-glutamyl-gamma aminobutyric acid + H2O → 4-Aminobutanoate + L-Glutamate  (cytosol)

105. Gamma glutamyl putrescine synthase, EC 6.3.1.11
   ATP + L-Glutamate + Putrescine → ADP + Gamma-glutamyl-putrescine + H+ + Phosphate  (cytosol)

106. Gamma glutamyl putrescine oxidase
   Gamma-glutamyl-putrescine + H2O + O2 → Gamma-glutamyl-gamma-butyraldehyde + Hydrogen peroxide + Ammonium  (cytosol)
   Genes: WP_051187869.1

Genes: WP_040735322.1, WP_040735474.1, WP_051187795.1, WP_040740879.1, WP_040734924.1, WP_040739238.1, WP_040740566.1, WP_051186287.1, WP_040742402.1, WP_040739530.1, WP_040733132.1, WP_051187755.1, WP_040735320.1, WP_040737737.1, WP_040732177.1, WP_040734684.1, WP_040738427.1, WP_040739187.1, WP_040742312.1, WP_040742709.1, WP_051186914.1, WP_051187939.1, WP_040730505.1, WP_085998131.1, WP_040732478.1, WP_040735585.1, WP_040738926.1, WP_040742592.1, WP_051186276.1, WP_040730598.1, WP_040732664.1, WP_040738185.1, WP_040741764.1, WP_051186285.1, WP_040735524.1, WP_040743584.1, WP_040743378.1, WP_040730457.1, WP_083895078.1, WP_040735321.1, WP_040742373.1, WP_040739458.1, WP_040735775.1, WP_040741808.1, WP_040742591.1, WP_083894476.1, WP_040739515.1, WP_063713371.1, WP_083894685.1, WP_051187869.1, WP_040738833.1, WP_040742770.1, WP_040732227.1, WP_040732063.1, WP_040732517.1, WP_040742549.1, WP_040734525.1, WP_040740963.1, WP_040742401.1, WP_040730359.1, WP_040741469.1, WP_040742311.1, WP_040735122.1, WP_040737585.1, WP_040738261.1, WP_040740484.1, WP_040737505.1, WP_040738350.1, WP_083894421.1, WP_040741113.1, WP_040741111.1, WP_083894562.1, WP_040732381.1, WP_040739655.1, WP_040735507.1, WP_051186666.1, WP_083894473.1, WP_040734125.1, WP_040730358.1, WP_040734267.1, WP_040734270.1, WP_040736190.1, WP_040734272.1, WP_040734280.1, WP_040734281.1, WP_040734282.1, WP_083894425.1, WP_040734284.1, WP_040743073.1, WP_040734458.1, WP_040739759.1, WP_083894825.1, WP_040737929.1, WP_051187567.1, WP_040732043.1, WP_040738342.1, WP_040732852.1, WP_040742585.1, WP_040734333.1, WP_040734335.1, WP_040729401.1, WP_040741826.1, WP_083895046.1, WP_040732386.1, WP_040730600.1, WP_040733141.1, WP_083894869.1, WP_040734625.1, WP_040736497.1, WP_040736904.1, WP_040737503.1, WP_040739429.1, WP_040740101.1, WP_040741506.1, WP_040734342.1, WP_040741810.1, WP_051187676.1

Subsystem: Alternate Carbon Metabolism